External stimuli response > light > UV-A/blue light > zeitlupe-mediated photoperception > ADO-type photoreceptor
Arabidopsis thaliana, MapMan bin assignment (Mercator4 X4, Ensembl Plants 39)

Identifier: 26.1.2.3.1
Parent bin: External stimuli response > light > UV-A/blue light > zeitlupe-mediated photoperception

Genes assigned to this bin (2):
- LKP2 (LOV KELCH protein 2)
- ZTL (Galactose oxidase/kelch repeat superfamily protein)
